Starch biosynthesis in Arachis duranensis

Class: Glycan biosynthesis. Proteins placed by automatic annotation (unreviewed entries).

Member: glucose-1-phosphate adenylyltransferase (EC 2.7.7.27). Genes: LOC107460047 (A0A6P4B4M3), LOC107459053 (A0A6P4B603), LOC107466839 (A0A6P4BQ45), LOC107476656 (A0A6P4CKL5), LOC107482636 (A0A6P4CYQ7), LOC107492264 (A0A6P4DSF3), LOC107495991 (A0A6P4DY70), LOC107496095 (A0A6P4DYD9)
  alpha-D-glucose 1-phosphate + ATP + H(+) = ADP-alpha-D-glucose + diphosphate [RHEA:12120]
Member: starch synthase (EC 2.4.1.21). Genes: LOC107460496 (A0A6P4B0X6), LOC107471180 (A0A6P4BUD7), LOC107482611 (A0A6P4CXG1), LOC107481700 (A0A6P4D0Z0), LOC107486707 (A0A6P4D5G7), LOC107487213 (A0A6P4D6V6)
  [(1->4)-alpha-D-glucosyl](n) + ADP-alpha-D-glucose = [(1->4)-alpha-D-glucosyl](n+1) + ADP + H(+) [RHEA:18189]
Other members. Genes: LOC107460223 (A0A6P4B511), LOC107465914 (A0A6P4BN72), LOC107468964 (A0A6P4C574)
